Cytoskeleton in muscle cells - Nicotiana sylvestris (wood tobacco)
KEGG pathway nsy04820
Organism: Nicotiana sylvestris (wood tobacco) (Eukaryotes > Plants > Eudicots > Nightshade family)
Genes are placed on KEGG's reference pathway by orthology. The organism may not use every step.
Class: Cellular Processes > Cell motility

## Genes
* 104231210: F-actin-capping protein subunit alpha isoform X1 [K10364]
* 104225131: F-actin-capping protein subunit beta [K10365]
* 104214137: enolase 1, chloroplastic [K01689; EC 4.2.1.11]
* 104215959: enolase-like [K01689; EC 4.2.1.11]
* 104228059: cytosolic enolase 3 [K01689; EC 4.2.1.11]
* 104210522: AMP deaminase [K01490; EC 3.5.4.6]
* 104222754: probable AMP deaminase [K01490; EC 3.5.4.6]
* 104247462: SUN domain-containing protein 1-like [K19347]
* 104214184: LIM domain-containing protein PLIM2c-like [K28540]
* 104214950: LIM domain-containing protein PLIM2b-like [K28540]
* 104216906: LIM domain-containing protein WLIM1-like [K28541]
* 104217989: LIM domain-containing protein WLIM1-like [K28541]
* 104218028: LIM domain-containing protein WLIM2b-like [K28541]
* 104220203: LIM domain-containing protein WLIM1-like [K28541]
* 104223076: LIM domain-containing protein WLIM2b-like [K28541]
* 104228432: LIM domain-containing protein PLIM2c-like [K28540]
* 104233797: LIM domain-containing protein WLIM2b-like [K28541]
* 104234389: LIM domain-containing protein WLIM1-like isoform X1 [K28541]
* 104234495: LIM domain-containing protein WLIM2b-like [K28541]
* 104248891: LIM domain-containing protein WLIM1-like [K28541]
